retinol biosynthesis in Dictyota dichotoma
Subsystem of 16bestgem Dictyota dichotoma MALE, a genome-scale metabolic model of Dictyota dichotoma. It holds 3 reactions and 20 genes.

reaction | equation | compartment | EC | gene rule | PMID
RXN-12575: all-trans retinyl-ester hydrolase | an all-trans-retinyl ester + H2O → all-trans-retinol + a fatty acid + H+ | cytosol | - | (D_dichotoma_M_contig2170_7202_1) or (D_dichotoma_M_contig164_4454_1) | -
RXN-10841: retinol: NADP+ oxidoreductase | all-trans-retinol + NADP+ ⇌ NADPH + all-trans-retinal + H+ | cytosol | - | (D_dichotoma_M_contig30_10416_1) or (D_dichotoma_M_contig558_16290_1) or (D_dichotoma_M_contig2111_6921_1) or (D_dichotoma_M_contig539_15983_1 and D_dichotoma_M_contig553_16203_1) or (D_dichotoma_M_contig1143_1200_1) or (D_dichotoma_M_contig185_5515_1) or (D_dichotoma_M_contig1989_6195_1 and D_dichotoma_M_contig4017_13204_1 and D_dichotoma_M_contig914_19892_1 and D_dichotoma_M_contig1111_961_1 and D_dichotoma_M_contig5000_15323_1 and D_dichotoma_M_contig15_3575_1 and D_dichotoma_M_contig2109_6899_1 and D_dichotoma_M_contig767_18520_1) or (D_dichotoma_M_contig330_11357_1) | -
RXN-12579 | a dietary all-trans-retinyl ester + H2O → all-trans-retinol + a fatty acid + H+ | cytosol | - | (D_dichotoma_M_contig2616_9019_1) or (D_dichotoma_M_contig874_19502_1) | -

Genes: D_dichotoma_M_contig30_10416_1, D_dichotoma_M_contig558_16290_1, D_dichotoma_M_contig2111_6921_1, D_dichotoma_M_contig539_15983_1, D_dichotoma_M_contig553_16203_1, D_dichotoma_M_contig1143_1200_1, D_dichotoma_M_contig185_5515_1, D_dichotoma_M_contig1989_6195_1, D_dichotoma_M_contig4017_13204_1, D_dichotoma_M_contig914_19892_1, D_dichotoma_M_contig1111_961_1, D_dichotoma_M_contig5000_15323_1, D_dichotoma_M_contig15_3575_1, D_dichotoma_M_contig2109_6899_1, D_dichotoma_M_contig767_18520_1, D_dichotoma_M_contig330_11357_1, D_dichotoma_M_contig2170_7202_1, D_dichotoma_M_contig164_4454_1, D_dichotoma_M_contig2616_9019_1, D_dichotoma_M_contig874_19502_1